Organism: Vitreoscilla filiformis. Proteins placed by automatic annotation (unreviewed entries).

Sub-pathway: chorismate from D-erythrose 4-phosphate and phosphoenolpyruvate
Step 1 of 7: 3-deoxy-7-phosphoheptulonate synthase (EC 2.5.1.54). Genes: VITFI_CDS1139 (A0A221KDJ4)
  D-erythrose 4-phosphate + phosphoenolpyruvate + H2O = 7-phospho-2-dehydro-3-deoxy-D-arabino-heptonate + phosphate [RHEA:14717]
Step 2 of 7: 3-dehydroquinate synthase (EC 4.2.3.4). Genes: aroB (VITFI_CDS0283, A0A221KAM0)
  7-phospho-2-dehydro-3-deoxy-D-arabino-heptonate = 3-dehydroquinate + phosphate [RHEA:21968]
Step 3 of 7: 3-dehydroquinate dehydratase (EC 4.2.1.10). Genes: aroQ (VITFI_CDS3294, A0A221KJ47)
  3-dehydroquinate = 3-dehydroshikimate + H2O [RHEA:21096]
Step 4 of 7: shikimate dehydrogenase (NADP(+)) (EC 1.1.1.25). Genes: aroE (VITFI_CDS3084, A0A221KIJ3), aroE (VITFI_CDS3289, A0A221KJ71)
  shikimate + NADP(+) = 3-dehydroshikimate + NADPH + H(+) [RHEA:17737]
Step 5 of 7: shikimate kinase (EC 2.7.1.71). Genes: aroK (VITFI_CDS0284, A0A221KB54), aroK (VITFI_CDS1596, A0A221KE99)
  shikimate + ATP = 3-phosphoshikimate + ADP + H(+) [RHEA:13121]
Step 6 of 7: 3-phosphoshikimate 1-carboxyvinyltransferase (EC 2.5.1.19). Genes: cmk (VITFI_CDS2409, A0A221KH72)
  3-phosphoshikimate + phosphoenolpyruvate = 5-O-(1-carboxyvinyl)-3-phosphoshikimate + phosphate [RHEA:21256]
Step 7 of 7: chorismate synthase (EC 4.2.3.5). Genes: aroC (VITFI_CDS2503, A0A221KHK5)
  5-O-(1-carboxyvinyl)-3-phosphoshikimate = chorismate + phosphate [RHEA:21020]

Pathway: chorismate biosynthesis (metabolic intermediate biosynthesis) in Vitreoscilla filiformis.
